lipid-dependent phytate biosynthesis II (via Ins(1,3,4)P3)

Organism: Zea mays Ky21
Source: MaizeGDB_E2P2_Ky21 E2P2 pathway table (computationally predicted pathway/genome database)

Identifier: PWY-4562
Synonyms: lipid-dependent phytic acid biosynthesis II (via Ins(1,3,4)P3); lipid-dependent InsP6 biosynthesis II (via Ins(1,3,4)P3)
Pathway class: Cyclitol Degradation; Cyclitols Biosynthesis
Linked pathways: D-myo-inositol 1,3,4,5,6-pentakisphosphate -> lipid-dependent phytate biosynthesis I (via Ins(1,4,5)P3)

Summary (from the reference record of this pathway):
General Information: Phytate (phytic acid) is the most abundant myo-inositol phosphate (hexakisphosphate) in plant cells. Phytate serves as a storage form of myo-inositol, phosphate and mineral nutrients for utilization during seed germination and seedling growth. It is deposited within single-membrane storage organelles referred to as protein bodies and is usually present as mixed complexes with minerals (K+, Mg2+, Ca2+, Fe2+, Zn2+) known as phytin [PMID 11590064, 8744268]. Up to 80% of the total seed phosphorus is stored in phytin [PMID 15700415]. Although phytate is found in large quantities in seeds, it is also present in other plant tissues and organs such as pollen, roots, tuber and turions (for review see [PMID 14568069]). The potential of phytate to form very stable complexes with mineral and proteins confers upon this molecule its notorious antinutritional properties. Humans and monogastric animals lack the hydrolytic phytases in their digestive tract. Therefore, the high concentrations of phytate in food grains and its ability to chelate mineral cations compromise mineral absorption. Undigested phytate in animal waste also contributes to eutrophication and environmental phosphorus pollution [PMID 11590064, 11906835]. Currently, little is known of the biosynthesis of phytate. There appears to be several routes of synthesis: a lipid-dependent route which uses Ins(1,4,5)P3 produced from phosphatidylinositol 4,5-biphosphate hydrolysis by phospholipase C (see phospholipases), and a lipid-independent route relying on the phosphorylation of myo-inositol or Ins(3)P. This Pathway in Plants: In this pathway, phytate is also obtained from the successive phosphorylation of Ins(1,4,5)P3 released from PtdIns(4,5)P2 (phosphatidylinositol 4,5-biphosphate) by the action of a specific phospholipase C, as is the case in lipid-dependent phytate biosynthesis I (via Ins(1,4,5)P3). The utilization of lipid-derived Ins(1,4,5)P3, however, is indirect in that it first requires the conversion of Ins(1,4,5)P3 to Ins(1,3,4)P3. This presumably occurs through the action of a 3-kinase which produces Ins(1,3,4,5)P4, which is then hydrolyzed by a 5-phosphatase to produce Ins(1,3,4)P3 [PMID 14568069]. Ins(1,3,4)P3 is then converted by a type of Ins trisphosphate kinases which do not recognize Ins(1,4,5)P3 as substrate: an Ins(1,3,4)P3 5-/6-kinase. The following phosphorylation steps are catalyzed by the same enzymes used in lipid-dependent phytate biosynthesis I (via Ins(1,4,5)P3): an Ins(1,4,5)P3 3-/5-/6-kinase, which in Arabidopsis thaliana is encoded by two genes, AtIPK2α andAtIPK2β; and an inositol polyphosphate 2-kinase, encoded by the Arabidopsis AtIPK1 gene. All of these proteins can catalyze the conversion of several inositol phosphates.

Steps:
1. D-myo-inositol (1,3,4)-trisphosphate + ATP => H+ + D-myo-inositol (1,3,4,6)-tetrakisphosphate + ADP (EC 2.7.1.159; 2.7.1.133-RXN)
   no enzyme is linked to this step in the database
2. D-myo-inositol (1,3,4,6)-tetrakisphosphate + ATP => H+ + 1D-myo-inositol (1,2,3,4,6)-pentakisphosphate + ADP (EC 2.7.1; RXN-7185)
   no enzyme is linked to this step in the database
3. 1D-myo-inositol (1,2,3,4,6)-pentakisphosphate + ATP => H+ + phytate + ADP (EC 2.7.1.140; RXN-7186)
   no enzyme is linked to this step in the database
4. D-myo-inositol (1,3,4)-trisphosphate + ATP => H+ + D-myo-inositol (1,3,4,5)-tetrakisphosphate + ADP (EC 2.7.1.159; 2.7.1.139-RXN)
   enzyme: inositol-1,3,4-trisphosphate 5/6-kinase, encoded by Zm00031ab025220, Zm00031ab026130, Zm00031ab057370, Zm00031ab058190, Zm00031ab070450, Zm00031ab224440, Zm00031ab243820, Zm00031ab251090, Zm00031ab331800, Zm00031ab334450, Zm00031ab415290, Zm00031ab426710
5. D-myo-inositol (1,3,4,5)-tetrakisphosphate + ATP => H+ + D-myo-inositol 1,3,4,5,6-pentakisphosphate + ADP (EC 2.7.1.151; RXN-7184)
   enzyme: inositol-polyphosphate multikinase, encoded by Zm00031ab079250, Zm00031ab147820, Zm00031ab231030, Zm00031ab252500, Zm00031ab337700, Zm00031ab350800, Zm00031ab400630
6. D-myo-inositol (1,3,4,6)-tetrakisphosphate + ATP => H+ + D-myo-inositol 1,3,4,5,6-pentakisphosphate + ADP (EC 2.7.1.140; 2.7.1.140-RXN)
   enzyme: inositol-tetrakisphosphate 5-kinase, encoded by Zm00031ab079250, Zm00031ab147820, Zm00031ab231030, Zm00031ab252500, Zm00031ab337700, Zm00031ab350800, Zm00031ab400630
   follows step 1
7. ATP + D-myo-inositol 1,3,4,5,6-pentakisphosphate => ADP + phytate + H+ (EC 2.7.1.158; RXN-7163)
   enzyme: inositol-pentakisphosphate 2-kinase, encoded by Zm00031ab070060, Zm00031ab450670
   follows step 5

Genes (21): Zm00031ab025220, Zm00031ab026130, Zm00031ab057370, Zm00031ab058190, Zm00031ab070450, Zm00031ab224440, Zm00031ab243820, Zm00031ab251090, Zm00031ab331800, Zm00031ab334450, Zm00031ab415290, Zm00031ab426710, Zm00031ab079250, Zm00031ab147820, Zm00031ab231030, Zm00031ab252500, Zm00031ab337700, Zm00031ab350800, Zm00031ab400630, Zm00031ab070060, Zm00031ab450670
